Phytohormone action > gibberellin > perception and signal transduction > signal transducer (DELLA)
Miscanthus sinensis, MapMan bin assignment (PLAZA 5.0)

Identifier: 11.6.2.2
Parent bin: Phytohormone action > gibberellin > perception and signal transduction

Genes assigned to this bin (1):
- Misin05G234500
